Organism: [Eubacterium] cellulosolvens 6. Proteins placed by automatic annotation (unreviewed entries).

Member: glucose-1-phosphate adenylyltransferase (EC 2.7.7.27). Genes: glgC (EubceDRAFT1_1266, I5ATF8), glgC (EubceDRAFT1_1320, I5ATL0)
  alpha-D-glucose 1-phosphate + ATP + H(+) = ADP-alpha-D-glucose + diphosphate [RHEA:12120]
Member: starch synthase (EC 2.4.1.21). Genes: glgA (EubceDRAFT1_2203, I5AVZ0)
  [(1->4)-alpha-D-glucosyl](n) + ADP-alpha-D-glucose = [(1->4)-alpha-D-glucosyl](n+1) + ADP + H(+) [RHEA:18189]
Other members. Genes: glgB (EubceDRAFT1_1395, I5ATT3), EubceDRAFT1_1993 (I5AVE3)

Pathway: glycogen biosynthesis (glycan biosynthesis) in [Eubacterium] cellulosolvens 6.
